Homologous recombination - Streptomyces platensis
KEGG pathway spla03440
Organism: Streptomyces platensis (Prokaryotes > Bacteria > Actinomycetota > Streptomyces)
Derived from the reference map by orthology, which does not show that the pathway is active here.
Only part of this genome's gene assignments is listed here.
Class: Genetic Information Processing > Replication and repair

Genes
- CP981_28335: polyribonucleotide nucleotidyltransferase [K00962; EC 2.7.7.8]
- ruvC (CP981_07245): crossover junction endodeoxyribonuclease RuvC [K01159; EC 3.1.21.10]
- dnaB (CP981_19805): replicative DNA helicase [K02314; EC 5.6.2.3]
- CP981_12570: DNA primase [K02316; EC 2.7.7.101]
- polA (CP981_09850): DNA polymerase I [K02335; EC 2.7.7.7]
- CP981_10220: DNA polymerase III subunit alpha [K02337; EC 2.7.7.7]
- CP981_30010: DNA polymerase III subunit alpha [K02337; EC 2.7.7.7]
- CP981_19620: DNA polymerase III subunit beta [K02338; EC 2.7.7.7]
- holA (CP981_13180): DNA polymerase III subunit delta [K02340; EC 2.7.7.7]
- CP981_21510: DNA polymerase III subunit delta' [K02341; EC 2.7.7.7]
- CP981_07330: 3'-5' exonuclease [K02342; EC 2.7.7.7]
- CP981_09185: DEDDh family exonuclease [K02342; EC 2.7.7.7]
- CP981_29915: 3'-5' exonuclease [K02342; EC 2.7.7.7]
- CP981_21060: DNA polymerase III subunit gamma and tau [K02343; EC 2.7.7.7]
- ssb (CP981_19780): single-strand DNA-binding protein [K03111]
- ruvA (CP981_07240): Holliday junction branch migration protein RuvA [K03550]
- ruvB (CP981_07235): Holliday junction branch migration DNA helicase RuvB [K03551; EC 5.6.2.4]
- recA (CP981_28515): recombination protein RecA [K03553]
- recX (CP981_28520): regulatory protein [K03565]
- CP981_14080: ATP-dependent RecD-like DNA helicase [K03581; EC 3.1.11.5]
- recO (CP981_12930): DNA repair protein RecO (recombination protein O) [K03584]
- recF (CP981_19610): DNA replication and repair protein RecF [K03629]
- recN (CP981_08840): DNA repair protein RecN (Recombination protein N) [K03631]
- recQ (CP981_16645): DNA helicase RecQ [K03654; EC 5.6.2.4]
- CP981_28740: RecQ family ATP-dependent DNA helicase [K03654; EC 5.6.2.4]
- CP981_27720: DEAD/DEAH box helicase [K03655; EC 5.6.2.4]
- CP981_00055: hypothetical protein [K03657; EC 5.6.2.4]
- pcrA (CP981_23785): DNA helicase PcrA [K03657; EC 5.6.2.4]
- CP981_25730: ATP-dependent helicase [K03657; EC 5.6.2.4]
- CP981_25755: ATP-dependent DNA helicase UvrD2 [K03657; EC 5.6.2.4]
- CP981_07015: primosomal protein N' [K04066; EC 5.6.2.4]
- recR (CP981_21070): recombination protein RecR [K06187]
